Cell cycle organisation > mitosis and meiosis > meiotic recombination > meiotic double strand break initiation
Chara braunii, MapMan bin assignment (PLAZA 5.0)

Identifier: 13.3.5.2
Parent bin: Cell cycle organisation > mitosis and meiosis > meiotic recombination
Child terms with annotated genes: Cell cycle organisation > mitosis and meiosis > meiotic recombination > meiotic double strand break initiation > meiotic topoisomerase-VI complex (6); Cell cycle organisation > mitosis and meiosis > meiotic recombination > meiotic double strand break initiation > accessory protein (PRD2/MEI4) (1)

Cell cycle organisation > mitosis and meiosis > meiotic recombination > meiotic double strand break initiation > meiotic topoisomerase-VI complex (6):
CBR_g19885, CBR_g24064, CBR_g31160, CBR_g34174, CBR_g39579, CBR_g8804

Cell cycle organisation > mitosis and meiosis > meiotic recombination > meiotic double strand break initiation > accessory protein (PRD2/MEI4) (1):
CBR_g19882
